Organism: Bordetella genomosp. 7. Proteins placed by automatic annotation (unreviewed entries).

Sub-pathway: biotin from 7,8-diaminononanoate
Step 2 of 2: biotin synthase (EC 2.8.1.6). Genes: bioB (CAL19_13870, A0A261R0J5)
  (4R,5S)-dethiobiotin + (sulfur carrier)-SH + 2 reduced [2Fe-2S]-[ferredoxin] + 2 S-adenosyl-L-methionine = (sulfur carrier)-H + biotin + 2 5'-deoxyadenosine + 2 L-methionine + 2 oxidized [2Fe-2S]-[ferredoxin] [RHEA:22060]

Not placed at a step:
Member: malonyl-[acyl-carrier protein] O-methyltransferase (EC 2.1.1.197). Genes: bioC (CAL19_17310, A0A261QV84)
  malonyl-[ACP] + S-adenosyl-L-methionine = malonyl-[ACP] methyl ester + S-adenosyl-L-homocysteine [RHEA:17105]

Pathway: biotin biosynthesis (cofactor biosynthesis) in Bordetella genomosp. 7.
